Menaquinone biosynthesis in Pontibacillus marinus BH030004 = DSM 16465

Class: Quinol/quinone metabolism. Proteins placed by automatic annotation (unreviewed entries).

Sub-pathway: menaquinol from 1,4-dihydroxy-2-naphthoate
Step 1 of 2: 1,4-dihydroxy-2-naphthoate polyprenyltransferase (EC 2.5.1.74). Genes: menA (N783_12470, A0A0A5G5B6)
  an all-trans-polyprenyl diphosphate + 1,4-dihydroxy-2-naphthoate + H(+) = a 2-demethylmenaquinol + CO2 + diphosphate [RHEA:26478]
Step 2 of 2: demethylmenaquinone methyltransferase (EC 2.1.1.163). Genes: menG (N783_19180, A0A0A5FZ35)
  a 2-demethylmenaquinol + S-adenosyl-L-methionine = a menaquinol + S-adenosyl-L-homocysteine + H(+) [RHEA:42640]

Not placed at a step:
Member: o-succinylbenzoate--CoA ligase (EC 6.2.1.26). Genes: menE (N783_12495, A0A0A5G5C0)
  2-succinylbenzoate + ATP + CoA = 2-succinylbenzoyl-CoA + AMP + diphosphate [RHEA:17009]
Member: isochorismate synthase (EC 5.4.4.2). Genes: menF (N783_12475, A0A0A5FZM4)
  chorismate = isochorismate [RHEA:18985]
Member: 2-succinyl-5-enolpyruvyl-6-hydroxy-3-cyclohexene-1-carboxylic-acid synthase (EC 2.2.1.9). Genes: menD (N783_12480, A0A0A5HRM9)
  isochorismate + 2-oxoglutarate + H(+) = 5-enolpyruvoyl-6-hydroxy-2-succinyl-cyclohex-3-ene-1-carboxylate + CO2 [RHEA:25593]
Member: 2-succinyl-6-hydroxy-2,4-cyclohexadiene-1-carboxylate synthase (EC 4.2.99.20). Genes: menH (N783_12485, A0A0A5G558)
  5-enolpyruvoyl-6-hydroxy-2-succinyl-cyclohex-3-ene-1-carboxylate = (1R,6R)-6-hydroxy-2-succinyl-cyclohexa-2,4-diene-1-carboxylate + pyruvate [RHEA:25597]
Member: 1,4-dihydroxy-2-naphthoyl-CoA synthase (EC 4.1.3.36). Genes: menB (N783_12490, A0A0A5G2M2)
  2-succinylbenzoyl-CoA + H(+) = 1,4-dihydroxy-2-naphthoyl-CoA + H2O [RHEA:26562]
Other members. Genes: N783_12500 (A0A0A5FZM9)
